L-phenylalanine degradation in Sphingomonas lenta

Class: Amino-acid degradation. Proteins placed by automatic annotation (unreviewed entries).

Sub-pathway: acetoacetate and fumarate from L-phenylalanine
Step 1 of 6: phenylalanine 4-monooxygenase (EC 1.14.16.1). Genes: CKY28_11480 (A0A2A2SG10)
  (6R)-L-erythro-5,6,7,8-tetrahydrobiopterin + L-phenylalanine + O2 = (4aS,6R)-4a-hydroxy-L-erythro-5,6,7,8-tetrahydrobiopterin + L-tyrosine [RHEA:20273]
